Sphingolipid metabolism - Chlorobium phaeobacteroides BS1
KEGG pathway cpb00600
Organism: Chlorobium phaeobacteroides BS1 (Prokaryotes > Bacteria > Chlorobiota > Chlorobium)
Derived from the reference map by orthology, which does not show that the pathway is active here.
Class: Metabolism > Lipid metabolism

Reactions
Palmitoyl-CoA => 3-Dehydrosphinganine. Palmitoyl-CoA + L-Serine <=> 3-Dehydrosphinganine + CoA + CO2 (R01281, EC 2.3.1.50). Catalysed by serine palmitoyltransferase: Cphamn1_2203.
3-Dehydrosphinganine => Oxidized ceramide. 3-Dehydrosphinganine + Acyl-CoA <=> Oxidized ceramide + CoA (R13552, EC 2.3.1.-). Catalysed by bacterial ceramide synthase: Cphamn1_1128.
Oxidized ceramide <=> Dihydroceramide (R13564, EC 1.-.-.-). Catalysed by ceramide reductase: Cphamn1_2202.
